Guanine degradation in Aspergillus rambellii

Class: Purine metabolism. Proteins placed by automatic annotation (unreviewed entries).

Sub-pathway: xanthine from guanine
Step 1 of 1: guanine deaminase (EC 3.5.4.3). Genes: ARAM_005964 (A0A0F8UBB1), ARAM_002186 (A0A0F8VT51)
  guanine + H2O + H(+) = xanthine + NH4(+) [RHEA:14665]
